Organism: Brenneria roseae subsp. americana. Proteins placed by automatic annotation (unreviewed entries).

Other members. Genes: purR (B4923_04035, A0A2U1TXG3)

Pathway: purine nucleotide biosynthesis (purine metabolism) in Brenneria roseae subsp. americana.
